# Protein modification > protein folding

Organism: Carpinus fangiana
Source: MapMan bin assignment (PLAZA 5.0)

Protein modification > protein folding > protein folding catalyst (Cyclophilin) (20):
- Cfa001320
- Cfa003988
- Cfa004131
- Cfa005188
- Cfa005430
- Cfa005778
- Cfa006208
- Cfa006328
- Cfa009395
- Cfa010061
- Cfa010944
- Cfa011698
- Cfa013178
- Cfa016646
- Cfa017981
- Cfa020530
- Cfa023708
- Cfa025495
- Cfa027003
- Cfa027052

Protein modification > protein folding > protein folding catalyst (FKBP) (17):
Cfa000725, Cfa001152, Cfa001451, Cfa002717, Cfa005697, Cfa008668, Cfa009456, Cfa010794, Cfa011087, Cfa013756, Cfa014122, Cfa016496, Cfa017293, Cfa019678, Cfa021438, Cfa025300, Cfa026801

Protein modification > protein folding > peptidyl-prolyl isomerase (Parvulin) (2):
- Cfa006960
- Cfa009884

Identifier: 18.13
Parent bin: Protein modification
Child terms with annotated genes: Protein modification > protein folding > protein folding catalyst (Cyclophilin) (20); Protein modification > protein folding > protein folding catalyst (FKBP) (17); Protein modification > protein folding > peptidyl-prolyl isomerase (Parvulin) (2)
